# Cell wall organisation > hemicellulose > xylan > biosynthesis > xylosyltransferase activities > xylosyltransferase (IRX10)

Organism: Anthoceros agrestis
Source: MapMan bin assignment (PLAZA 5.0)

Genes assigned to this bin (1):
- AagrBONN_evm.TU.Sc2ySwM_344.1870

Identifier: 21.2.2.1.3.2
Parent bin: Cell wall organisation > hemicellulose > xylan > biosynthesis > xylosyltransferase activities
